Pyrimidine synthesis in Campylobacter hyointestinalis subsp hyointestinalis LMG 9260
Subsystem of AGORA2 Campylobacter hyointestinalis subsp hyointestinalis LMG 9260, a genome-scale metabolic model of Campylobacter hyointestinalis subsp hyointestinalis LMG 9260, version 2.01. It holds 11 reactions and 14 genes.

reaction | equation | compartment | EC | gene rule | PMID
Carbamoyl-Phosphate Synthase (Glutamine-Hydrolysing) | 2 ATP + L-glutamine + H2O + Bicarbonate -> 2 ADP + Carbamoyl phosphate + L-glutamate + 2 H+ + phosphate | cytosol | 6.3.5.5 | g.240203.CDS.553 or g.240203.CDS.842 | -
aspartate carbamoyltransferase | L-aspartate + Carbamoyl phosphate -> N-Carbamoyl-L-aspartate + H+ + phosphate | cytosol | 2.1.3.2 | g.240203.CDS.290 | -
Dihydroorotase | (S)-dihydroorotate + H2O <-> N-Carbamoyl-L-aspartate + H+ | cytosol | 3.5.2.3 | g.240203.CDS.225 | -
CTP Synthase (Glutamine) | ATP + L-glutamine + H2O + UTP -> ADP + CTP + L-glutamate + 2 H+ + phosphate | cytosol | 6.3.4.2 | (g.240203.CDS.842 or g.240203.CDS.553) or g.240203.CDS.292 | -
dihydoorotic acid dehydrogenase (quinone8) | (S)-dihydroorotate + Ubiquinone-8 -> Orotate + Ubiquinol-8 | cytosol | 1.3.5.2 | g.240203.CDS.1121 | -
Orotidine-5-phosphate pyrophosphate phosphoribosyltransferase | Orotate + 5-Phospho-alpha-D-ribose 1-diphosphate -> Orotidine 5-phosphate + Diphosphate | cytosol | 2.4.2.10 | g.240203.CDS.851 or g.240203.CDS.695 | -
Orotidine-5-Phosphate Decarboxylase | H+ + Orotidine 5-phosphate -> CO2 + UMP | cytosol | 4.1.1.23 | g.240203.CDS.1110 | -
dihydroorotic acid (menaquinone-8) | (S)-dihydroorotate + Menaquinone 8 -> Menaquinol 8 + Orotate | cytosol | 1.3.5.2 | g.240203.CDS.1121 | -
thymidine kinase GTPThymidine | GTP + Thymidine -> dTMP + GDP + H+ | cytosol | 2.7.1.21 | - | -
Uridine Kinase (ATP:Uridine) | ATP + Uridine -> ADP + H+ + UMP | cytosol | 2.7.1.213, 2.7.1.48 | - | -
yUMP synthetase | alpha-D-Ribose 5-phosphate + uracil <-> H2O + Pseudouridine 5-phosphate | cytosol | 4.2.1.70 | (g.240203.CDS.247 and g.240203.CDS.25) or ((g.240203.CDS.1280 or g.240203.CDS.1824) and unknown genes and g.240203.CDS.1856 and unknown genes | -